Enterobactin biosynthesis in Klebsiella indica

Class: Siderophore biosynthesis. Proteins placed by automatic annotation (unreviewed entries).

Member. Genes: entD (FE839_06560, A0A5R9LM32)
  apo-[aryl-carrier protein] + CoA = holo-[aryl-carrier protein] + adenosine 3',5'-bisphosphate + H(+) [RHEA:48404]
  apo-[peptidyl-carrier protein] + CoA = holo-[peptidyl-carrier protein] + adenosine 3',5'-bisphosphate + H(+) [RHEA:46228]
Other members. Genes: entH (FE839_06485, A0A5R9LLP9)
